A KEGG organism pathway
Organism: Stutzerimonas zhaodongensis (Prokaryotes > Bacteria > other Gammaproteobacteria > Stutzerimonas)
The steps and any description are KEGG's general ones. This genome's genes are matched to them by orthology.

## Reaction sequence 1
1) L-Tyrosine <=> 3-(4-Hydroxyphenyl)pyruvate. L-Tyrosine + 2-Oxoglutarate <=> 3-(4-Hydroxyphenyl)pyruvate + L-Glutamate (R00734, EC 2.6.1.1, 2.6.1.57, 2.6.1.9). Catalysed by aspartate aminotransferase: KQ248_22315; histidinol-phosphate aminotransferase: hisC (KQ248_09720), hisC (KQ248_17000); aromatic-amino-acid transaminase: KQ248_18590.
2) 3-(4-Hydroxyphenyl)pyruvate => Homogentisate. 3-(4-Hydroxyphenyl)pyruvate + Oxygen <=> Homogentisate + CO2 (R02521, EC 1.13.11.27). Catalysed by 4-hydroxyphenylpyruvate dioxygenase: hppD (KQ248_14630).
3) Homogentisate => 4-Maleylacetoacetate. Homogentisate + Oxygen <=> 4-Maleylacetoacetate (R02519, EC 1.13.11.5). Catalysed by homogentisate 1,2-dioxygenase: hmgA (KQ248_14715).
4) 4-Maleylacetoacetate <=> 4-Fumarylacetoacetate (R03181, EC 5.2.1.2). Catalysed by maleylacetoacetate isomerase: maiA (KQ248_00055), maiA (KQ248_22340).
5) 4-Fumarylacetoacetate => Acetoacetate + Fumarate. Acetoacetate + Fumarate <=> 4-Fumarylacetoacetate + H2O (R01364, EC 3.7.1.2). Catalysed by fumarylacetoacetase: fahA (KQ248_14720).

## Further reactions
Succinate semialdehyde => Succinate. Succinate semialdehyde + NAD+ + H2O <=> Succinate + NADH + H+ (R00713, EC 1.2.1.16). Catalysed by succinate-semialdehyde dehydrogenase / glutarate-semialdehyde dehydrogenase: gabD (KQ248_01100), gabD (KQ248_05020), gabD (KQ248_13705).
Succinate semialdehyde => Succinate. Succinate semialdehyde + NADP+ + H2O <=> Succinate + NADPH + H+ (R00714, EC 1.2.1.16, 1.2.1.79). Catalysed by succinate-semialdehyde dehydrogenase / glutarate-semialdehyde dehydrogenase: gabD.
3,4-Dihydroxyphenylethyleneglycol <=> 3,4-Dihydroxymandelaldehyde. 3,4-Dihydroxyphenylethyleneglycol + NAD+ <=> 3,4-Dihydroxymandelaldehyde + NADH + H+ (R04880, EC 1.1.1.1). Catalysed by S-(hydroxymethyl)glutathione dehydrogenase / alcohol dehydrogenase: KQ248_08210, KQ248_19610; alcohol dehydrogenase, propanol-preferring: adhP (KQ248_05760).

The pathway described above: Tyrosine metabolism - Stutzerimonas zhaodongensis
KEGG pathway pzd00350
Class: Metabolism > Amino acid metabolism

## Modules complete in this genome
Tyrosine degradation, tyrosine => homogentisate (M00044)
